MapMan bin: Lipid metabolism > lipid degradation > fatty acid degradation > auxiliary degradation activities
Species: Malus domestica
Database: MapMan bin assignment (PLAZA 5.0)
Identifier: 5.7.3.5
Parent bin: Lipid metabolism > lipid degradation > fatty acid degradation
Child terms with annotated genes: Lipid metabolism > lipid degradation > fatty acid degradation > auxiliary degradation activities > dodecenoyl-CoA isomerase (4); Lipid metabolism > lipid degradation > fatty acid degradation > auxiliary degradation activities > dienoyl-CoA isomerase (1); Lipid metabolism > lipid degradation > fatty acid degradation > auxiliary degradation activities > dienoyl-CoA reductase (3); Lipid metabolism > lipid degradation > fatty acid degradation > auxiliary degradation activities > acyl-CoA thioesterase (1)

Lipid metabolism > lipid degradation > fatty acid degradation > auxiliary degradation activities > dodecenoyl-CoA isomerase (4):
MD01G1124100, MD01G1124200, MD07G1194300, MD13G1210400

Lipid metabolism > lipid degradation > fatty acid degradation > auxiliary degradation activities > dienoyl-CoA isomerase (1):
- MD13G1124500

Lipid metabolism > lipid degradation > fatty acid degradation > auxiliary degradation activities > dienoyl-CoA reductase (3):
MD05G1229700, MD05G1249900, MD10G1209100

Lipid metabolism > lipid degradation > fatty acid degradation > auxiliary degradation activities > acyl-CoA thioesterase (1):
MD16G1041000
